Proline biosynthesis in cyanobacterium endosymbiont of Braarudosphaera bigelowii

Genome GCF_020885515.1 (Cyanobacteriota); 1 of 4 orthologous groups present.

- ProB, Glutamate 5-kinase (COG0263; EC 2.7.2.11): LPC16_RS02625 (WP_229637622.1, 375 aa)
  L-glutamate + ATP = L-glutamyl 5-phosphate + ADP
Not found in this genome: ProA (COG0014), ProC (COG0345), OCDMu (COG2423)
